Organism: Gossypium hirsutum
Source: MapMan bin assignment (PLAZA 5.0)

Component RPL3 (9):
Gohir.A02G063600, Gohir.A04G133700, Gohir.A05G244500, Gohir.A05G270800, Gohir.D01G175001, Gohir.D02G069200, Gohir.D04G176800, Gohir.D05G245500, Gohir.D05G272800

Component RPL10a (9):
Gohir.A05G080800, Gohir.A05G080900, Gohir.A09G095600, Gohir.A10G118525, Gohir.A13G222700, Gohir.D05G083900, Gohir.D05G084000, Gohir.D09G095300, Gohir.D13G227700

Component RPL11 (10):
Gohir.D10G036300, Gohir.D06G137800, Gohir.A10G035600, Gohir.A09G074800, Gohir.D06G207000, Gohir.D05G156900, Gohir.A05G154100, Gohir.A06G132300, Gohir.A06G199700, Gohir.D09G074600

Component RPL12 (10):
Gohir.A05G103300, Gohir.A08G198100, Gohir.A09G149600, Gohir.A13G025600, Gohir.A13G230500, Gohir.D05G103000, Gohir.D08G215500, Gohir.D09G145500, Gohir.D13G024200, Gohir.D13G236000

Component RPL13 (8):
Gohir.A08G051000 Gohir.D07G177000 Gohir.A07G084400 Gohir.D11G162100 Gohir.D08G060700 Gohir.A07G165100 Gohir.A11G155200 Gohir.D07G087700

Component RPL13a (12):
Gohir.A03G094200 Gohir.A07G156500 Gohir.A08G047000 Gohir.A09G204900 Gohir.A10G123400 Gohir.A11G138100 Gohir.D02G123500 Gohir.D07G162800 Gohir.D08G057400 Gohir.D09G198600 Gohir.D10G142400 Gohir.D11G144400

Component RPL14 (44):
Gohir.D09G058400, Gohir.D11G137800, Gohir.D10G186000, Gohir.A11G217050, Gohir.A08G160300, Gohir.A02G040100, Gohir.A05G255901, Gohir.D07G237966, Gohir.D02G046200, Gohir.D10G060166, Gohir.A09G058700, Gohir.A09G026450, Gohir.D12G098500, Gohir.A09G057666, Gohir.A03G137050, Gohir.A10G173700, Gohir.D01G023300, Gohir.A05G401501, Gohir.A03G108300, Gohir.D11G236500, Gohir.D10G041550, Gohir.D11G137866, Gohir.A01G025100, Gohir.D02G176750, Gohir.A09G080100,
Gohir.A13G090245, Gohir.A11G131900, Gohir.D09G230000, Gohir.A09G003480, Gohir.A01G145536, Gohir.D13G107325, Gohir.D02G176300, Gohir.A10G113100, Gohir.D07G163500, Gohir.D11G087900, Gohir.A07G166856, Gohir.A03G080336, Gohir.D02G114850, Gohir.A10G101165, Gohir.A08G004750, Gohir.A09G228900, Gohir.A05G370532, Gohir.D04G037650, Gohir.D01G155120

Component RPL15 (10):
Gohir.A07G042200, Gohir.A11G027100, Gohir.A11G039900, Gohir.A12G215733, Gohir.A12G215800, Gohir.D07G046500, Gohir.D10G105201, Gohir.D11G026300, Gohir.D11G043200, Gohir.D12G218400

Component RPL17 (10):
Gohir.A01G155500 Gohir.A04G139100 Gohir.A09G246500 Gohir.A09G246600 Gohir.A09G246800 Gohir.D01G154600 Gohir.D04G182000 Gohir.D04G182100 Gohir.D09G247300 Gohir.D13G182100

Component RPL18 (11):
Gohir.A08G077100, Gohir.A11G269300, Gohir.D13G180650, Gohir.A13G174820, Gohir.D11G118800, Gohir.D08G052000, Gohir.A08G042200, Gohir.D11G279500, Gohir.A11G113800, Gohir.D08G225000, Gohir.D08G086700

Component RPL18a (19):
Gohir.D10G040600 Gohir.A10G039800 Gohir.D10G040700 Gohir.D08G094800 Gohir.D01G114440 Gohir.A07G118500 Gohir.D08G229750 Gohir.A11G237301 Gohir.D09G077800 Gohir.D05G151900 Gohir.A07G182900 Gohir.D07G189700 Gohir.A05G149300 Gohir.A10G039900 Gohir.D11G164000 Gohir.A11G157000 Gohir.A09G077600 Gohir.A09G126000 Gohir.D03G037600

Component RPL4 (8):
Gohir.A01G217800 Gohir.A04G076900 Gohir.A11G325300 Gohir.A13G084800 Gohir.D01G206700 Gohir.D04G116000 Gohir.D11G344300 Gohir.D13G096200

Component RPL19 (12):
Gohir.D12G132100, Gohir.D09G237200, Gohir.A10G167200, Gohir.A09G236400, Gohir.D11G118000, Gohir.A03G092800, Gohir.A12G128500, Gohir.D10G173300, Gohir.A02G051200, Gohir.D02G121700, Gohir.D02G056100, Gohir.A11G113000

Component RPL21 (7):
Gohir.D01G188500, Gohir.A09G129300, Gohir.D04G090900, Gohir.D09G125200, Gohir.A01G198300, Gohir.D09G125300, Gohir.A09G129200

Component RPL22 (8):
Gohir.A08G076300, Gohir.A11G114400, Gohir.A11G268600, Gohir.A12G130200, Gohir.D08G085800, Gohir.D11G119500, Gohir.D11G278600, Gohir.D12G134000

Component RPL23 (11):
Gohir.A10G108900 Gohir.A07G197300 Gohir.A09G227800 Gohir.D11G139200 Gohir.D07G157700 Gohir.A07G151300 Gohir.D02G048000 Gohir.D10G158900 Gohir.D09G228800 Gohir.A02G042400 Gohir.A11G133100

Component RPL23a (11):
Gohir.A03G038300, Gohir.A05G098100, Gohir.A07G095500, Gohir.A08G000161, Gohir.A10G213000, Gohir.D03G130100, Gohir.D05G098200, Gohir.D07G099800, Gohir.D08G010500, Gohir.D10G220900, Gohir.D13G234800

Component RPL24 (13):
Gohir.A06G167400 Gohir.D11G116600 Gohir.D03G062600 Gohir.D10G156100 Gohir.A02G052500 Gohir.A11G168550 Gohir.D03G040701 Gohir.D09G037600 Gohir.D02G153500 Gohir.A02G141700 Gohir.A08G122200 Gohir.A10G110400 Gohir.A09G060700

Component RPL26 (10):
Gohir.A02G151900, Gohir.A08G226200, Gohir.A10G089700, Gohir.A11G048500, Gohir.A11G215200, Gohir.D03G028500, Gohir.D08G246600, Gohir.D10G098400, Gohir.D11G052100, Gohir.D11G208100

Component RPL27 (10):
Gohir.A05G385900, Gohir.A07G081300, Gohir.A07G184200, Gohir.A08G051400, Gohir.A11G156300, Gohir.D04G023100, Gohir.D07G086950, Gohir.D07G191000, Gohir.D08G061200, Gohir.D11G163400

Component RPL27a (7):
Gohir.A01G159500, Gohir.A03G135500, Gohir.A04G136600, Gohir.A09G025100, Gohir.D02G159000, Gohir.D04G179700, Gohir.D09G024400

Component RPL28 (10):
Gohir.A05G133500 Gohir.A06G070600 Gohir.A06G190300 Gohir.A10G062300 Gohir.D06G069200 Gohir.D06G198700 Gohir.D07G165800 Gohir.D08G151866 Gohir.D09G095732 Gohir.D10G064000

Component RPL5 (10):
Gohir.A02G008400, Gohir.A07G161400, Gohir.A07G194900, Gohir.A08G048400, Gohir.A10G145400, Gohir.D02G008600, Gohir.D07G168400, Gohir.D07G201300, Gohir.D08G058500, Gohir.D10G121600

Component RPL29 (11):
Gohir.A10G170900, Gohir.A13G032900, Gohir.A02G053700, Gohir.D07G190851, Gohir.D09G236300, Gohir.D10G178000, Gohir.D02G058400, Gohir.D06G087300, Gohir.D06G111200, Gohir.A09G235500, Gohir.A06G030200

Component RPL30 (16):
Gohir.D06G056266 Gohir.D03G133100 Gohir.D05G100900 Gohir.A08G196400 Gohir.A11G198850 Gohir.D12G094900 Gohir.D08G213500 Gohir.D05G255200 Gohir.D03G124501 Gohir.A05G101100 Gohir.A03G035100 Gohir.D02G066900 Gohir.D11G225300 Gohir.A11G053100 Gohir.D08G135500 Gohir.D11G056600

Component RPL31 (8):
Gohir.A08G244400, Gohir.D13G199900, Gohir.A05G027900, Gohir.A13G194100, Gohir.D06G068900, Gohir.A06G070300, Gohir.D08G265300, Gohir.D05G029700

Component RPL32 (14):
Gohir.A05G151300, Gohir.A07G090900, Gohir.A07G091000, Gohir.A07G091100, Gohir.A09G078600, Gohir.A10G037551, Gohir.A11G141400, Gohir.D05G153700, Gohir.D07G095600, Gohir.D07G095700, Gohir.D07G095800, Gohir.D09G079100, Gohir.D10G038500, Gohir.D11G147700

Component RPL34 (11):
Gohir.A04G147600, Gohir.A05G365500, Gohir.A09G016800, Gohir.A12G165200, Gohir.A12G177200, Gohir.D04G049400, Gohir.D04G191900, Gohir.D09G015400, Gohir.D09G043188, Gohir.D12G168300, Gohir.D12G179700

Component RPL35 (9):
Gohir.A03G037800, Gohir.A05G299600, Gohir.A08G000157, Gohir.A10G210300, Gohir.D03G130600, Gohir.D05G299200, Gohir.D08G010400, Gohir.D10G218600, Gohir.D13G097600

Component RPL35a (9):
Gohir.A01G224400, Gohir.A06G165100, Gohir.A10G228500, Gohir.A13G016900, Gohir.D01G213700, Gohir.D04G066100, Gohir.D06G170600, Gohir.D10G242500, Gohir.D13G018000

Component RPL36 (8):
Gohir.A07G142500, Gohir.A08G098900, Gohir.A09G041400, Gohir.A12G256600, Gohir.D07G148400, Gohir.D08G110400, Gohir.D09G042300, Gohir.D12G257900

Component RPL36a (8):
Gohir.A03G164800 Gohir.A04G107800 Gohir.A12G133600 Gohir.A13G060300 Gohir.D02G188000 Gohir.D04G147600 Gohir.D12G137100 Gohir.D13G061600

Component RPL37 (16):
Gohir.D07G027600, Gohir.D10G070600, Gohir.D03G061000, Gohir.A05G131100, Gohir.D08G078150, Gohir.A05G048500, Gohir.A10G080800, Gohir.D05G050400, Gohir.A02G086800, Gohir.D06G095100, Gohir.D05G130400, Gohir.D11G213800, Gohir.A06G095100, Gohir.A07G024000, Gohir.D10G066800, Gohir.D11G162450

Component RPL6 (9):
Gohir.D11G331200, Gohir.A04G056726, Gohir.A01G194700, Gohir.D04G090000, Gohir.D01G184900, Gohir.D01G126400, Gohir.D08G158701, Gohir.A11G314000, Gohir.A01G137669

Component RPL37a (10):
Gohir.A06G063500, Gohir.A08G140200, Gohir.A08G161900, Gohir.A09G197500, Gohir.A12G212200, Gohir.D06G062201, Gohir.D08G161200, Gohir.D08G181900, Gohir.D09G192100, Gohir.D12G214700

Component RPL38 (14):
Gohir.A02G010900, Gohir.A02G093600, Gohir.A05G348100, Gohir.A05G360950, Gohir.A09G212400, Gohir.A10G139800, Gohir.D02G011500, Gohir.D02G111500, Gohir.D04G111150, Gohir.D08G125866, Gohir.D08G205200, Gohir.D09G205900, Gohir.D10G127000, Gohir.D11G131701

Component RPL39 (8):
Gohir.A05G050200, Gohir.A07G025100, Gohir.A08G251100, Gohir.A13G185400, Gohir.D05G051800, Gohir.D07G028600, Gohir.D08G272600, Gohir.D13G191900

Component RPL40 (12):
Gohir.A09G140600, Gohir.A09G140900, Gohir.A11G016100, Gohir.A11G318800, Gohir.A11G319100, Gohir.A12G247300, Gohir.D09G133900, Gohir.D09G134000, Gohir.D11G013000, Gohir.D11G338300, Gohir.D11G338400, Gohir.D12G248000

Component RPP0 (9):
Gohir.A03G050400, Gohir.A03G177450, Gohir.A05G316000, Gohir.A10G233700, Gohir.A13G016000, Gohir.D03G117000, Gohir.D04G067000, Gohir.D10G246000, Gohir.D13G017100

Component RPP1 (9):
Gohir.A07G133900, Gohir.A08G035000, Gohir.A09G186600, Gohir.A12G116500, Gohir.D07G138600, Gohir.D08G045500, Gohir.D09G181500, Gohir.D11G105500, Gohir.D12G120000

Component RPP2 (15):
Gohir.A01G207700, Gohir.A04G064900, Gohir.A05G082600, Gohir.A07G108600, Gohir.A07G108760, Gohir.A08G004200, Gohir.A08G004300, Gohir.A09G138000, Gohir.D01G197100, Gohir.D04G102300, Gohir.D05G085500, Gohir.D07G112400, Gohir.D08G014500, Gohir.D08G014600, Gohir.D09G136600

Component RPP3 (2):
Gohir.D05G003800 Gohir.A05G003400

Component RPL7 (12):
Gohir.A05G400800, Gohir.A07G118600, Gohir.A08G009000, Gohir.A09G108632, Gohir.A09G108700, Gohir.A10G184300, Gohir.A13G220200, Gohir.D04G015000, Gohir.D07G122800, Gohir.D08G019000, Gohir.D10G191400, Gohir.D13G224200

Component RPL7a (10):
Gohir.A12G191200 Gohir.A11G037200 Gohir.D03G112600 Gohir.D11G040500 Gohir.D12G193300 Gohir.A07G049000 Gohir.A09G247400 Gohir.A03G054300 Gohir.D07G053200 Gohir.D09G248100

Component RPL8 (12):
Gohir.A02G169900, Gohir.A10G098000, Gohir.A11G041600, Gohir.A11G176400, Gohir.D02G180400, Gohir.D03G010100, Gohir.D04G036250, Gohir.D07G060500, Gohir.D10G090166, Gohir.D10G090200, Gohir.D11G044900, Gohir.D12G178144

Component RPL9 (8):
Gohir.D08G120900, Gohir.D03G088900, Gohir.A08G107900, Gohir.D12G244400, Gohir.D11G017400, Gohir.A11G017600, Gohir.A02G094600, Gohir.A12G243400

Component RPL10 (8):
Gohir.A05G277100 Gohir.A05G404500 Gohir.A10G177300 Gohir.A13G235000 Gohir.D04G011200 Gohir.D05G278800 Gohir.D10G183900 Gohir.D13G240700

MapMan bin: Protein biosynthesis > ribosome biogenesis > large ribosomal subunit (LSU) > LSU proteome
Identifier: 17.1.2.1
Parent bin: Protein biosynthesis > ribosome biogenesis > large ribosomal subunit (LSU)
Child terms with annotated genes: Protein biosynthesis > ribosome biogenesis > large ribosomal subunit (LSU) > LSU proteome > component RPL3 (9); Protein biosynthesis > ribosome biogenesis > large ribosomal subunit (LSU) > LSU proteome > component RPL10a (9); Protein biosynthesis > ribosome biogenesis > large ribosomal subunit (LSU) > LSU proteome > component RPL11 (10); Protein biosynthesis > ribosome biogenesis > large ribosomal subunit (LSU) > LSU proteome > component RPL12 (10); Protein biosynthesis > ribosome biogenesis > large ribosomal subunit (LSU) > LSU proteome > component RPL13 (8); Protein biosynthesis > ribosome biogenesis > large ribosomal subunit (LSU) > LSU proteome > component RPL13a (12); Protein biosynthesis > ribosome biogenesis > large ribosomal subunit (LSU) > LSU proteome > component RPL14 (44); Protein biosynthesis > ribosome biogenesis > large ribosomal subunit (LSU) > LSU proteome > component RPL15 (10); Protein biosynthesis > ribosome biogenesis > large ribosomal subunit (LSU) > LSU proteome > component RPL17 (10); Protein biosynthesis > ribosome biogenesis > large ribosomal subunit (LSU) > LSU proteome > component RPL18 (11); Protein biosynthesis > ribosome biogenesis > large ribosomal subunit (LSU) > LSU proteome > component RPL18a (19); Protein biosynthesis > ribosome biogenesis > large ribosomal subunit (LSU) > LSU proteome > component RPL4 (8); Protein biosynthesis > ribosome biogenesis > large ribosomal subunit (LSU) > LSU proteome > component RPL19 (12); Protein biosynthesis > ribosome biogenesis > large ribosomal subunit (LSU) > LSU proteome > component RPL21 (7); Protein biosynthesis > ribosome biogenesis > large ribosomal subunit (LSU) > LSU proteome > component RPL22 (8); Protein biosynthesis > ribosome biogenesis > large ribosomal subunit (LSU) > LSU proteome > component RPL23 (11); Protein biosynthesis > ribosome biogenesis > large ribosomal subunit (LSU) > LSU proteome > component RPL23a (11); Protein biosynthesis > ribosome biogenesis > large ribosomal subunit (LSU) > LSU proteome > component RPL24 (13); Protein biosynthesis > ribosome biogenesis > large ribosomal subunit (LSU) > LSU proteome > component RPL26 (10); Protein biosynthesis > ribosome biogenesis > large ribosomal subunit (LSU) > LSU proteome > component RPL27 (10); Protein biosynthesis > ribosome biogenesis > large ribosomal subunit (LSU) > LSU proteome > component RPL27a (7); Protein biosynthesis > ribosome biogenesis > large ribosomal subunit (LSU) > LSU proteome > component RPL28 (10); Protein biosynthesis > ribosome biogenesis > large ribosomal subunit (LSU) > LSU proteome > component RPL5 (10); Protein biosynthesis > ribosome biogenesis > large ribosomal subunit (LSU) > LSU proteome > component RPL29 (11); Protein biosynthesis > ribosome biogenesis > large ribosomal subunit (LSU) > LSU proteome > component RPL30 (16); Protein biosynthesis > ribosome biogenesis > large ribosomal subunit (LSU) > LSU proteome > component RPL31 (8); Protein biosynthesis > ribosome biogenesis > large ribosomal subunit (LSU) > LSU proteome > component RPL32 (14); Protein biosynthesis > ribosome biogenesis > large ribosomal subunit (LSU) > LSU proteome > component RPL34 (11); Protein biosynthesis > ribosome biogenesis > large ribosomal subunit (LSU) > LSU proteome > component RPL35 (9); Protein biosynthesis > ribosome biogenesis > large ribosomal subunit (LSU) > LSU proteome > component RPL35a (9); Protein biosynthesis > ribosome biogenesis > large ribosomal subunit (LSU) > LSU proteome > component RPL36 (8); Protein biosynthesis > ribosome biogenesis > large ribosomal subunit (LSU) > LSU proteome > component RPL36a (8); Protein biosynthesis > ribosome biogenesis > large ribosomal subunit (LSU) > LSU proteome > component RPL37 (16); Protein biosynthesis > ribosome biogenesis > large ribosomal subunit (LSU) > LSU proteome > component RPL6 (9); Protein biosynthesis > ribosome biogenesis > large ribosomal subunit (LSU) > LSU proteome > component RPL37a (10); Protein biosynthesis > ribosome biogenesis > large ribosomal subunit (LSU) > LSU proteome > component RPL38 (14); Protein biosynthesis > ribosome biogenesis > large ribosomal subunit (LSU) > LSU proteome > component RPL39 (8); Protein biosynthesis > ribosome biogenesis > large ribosomal subunit (LSU) > LSU proteome > component RPL40 (12); Protein biosynthesis > ribosome biogenesis > large ribosomal subunit (LSU) > LSU proteome > component RPP0 (9); Protein biosynthesis > ribosome biogenesis > large ribosomal subunit (LSU) > LSU proteome > component RPP1 (9); Protein biosynthesis > ribosome biogenesis > large ribosomal subunit (LSU) > LSU proteome > component RPP2 (15); Protein biosynthesis > ribosome biogenesis > large ribosomal subunit (LSU) > LSU proteome > component RPP3 (2); Protein biosynthesis > ribosome biogenesis > large ribosomal subunit (LSU) > LSU proteome > component RPL7 (12); Protein biosynthesis > ribosome biogenesis > large ribosomal subunit (LSU) > LSU proteome > component RPL7a (10); Protein biosynthesis > ribosome biogenesis > large ribosomal subunit (LSU) > LSU proteome > component RPL8 (12); Protein biosynthesis > ribosome biogenesis > large ribosomal subunit (LSU) > LSU proteome > component RPL9 (8); Protein biosynthesis > ribosome biogenesis > large ribosomal subunit (LSU) > LSU proteome > component RPL10 (8)
